MapMan bin: Chromatin organisation > post-translational histone modification > histone lysine methylation > JmjC group histone demethylase activities > histone demethylase (PKDM8)
Species: Musa acuminata
Database: MapMan bin assignment (PLAZA 5.0)
Identifier: 12.3.3.8.5
Parent bin: Chromatin organisation > post-translational histone modification > histone lysine methylation > JmjC group histone demethylase activities

Genes assigned to this bin (3):
- Ma01_g01590
- Ma02_g19760
- Ma05_g20280
